anthocyanidin sophoroside metabolism

Organism: Fragaria vesca subsp. Vesca
Source: Fvesca_vescaCyc enzyme list, placed on PMN pathways by enzyme name (computationally predicted pathway/genome database)

Identifier: PWY-5286
Pathway class: Anthocyanin Biosynthesis; Metabolic Clusters
Linked pathways: delphinidin-3-O-β-D-glucoside -> anthocyanin biosynthesis (delphinidin 3-O-glucoside)
Expected taxonomic range: Magnoliopsida
Expected taxonomic range: Magnoliopsida
References: PMID 11557083, 15577190, 1367882, 7763602, 16045946, 7492373, 8722091, 12031427, 15842621, 11308352, 10227139, 11515552, 11421075, 14581624

Summary (from the reference record of this pathway):
General background: Diverse structures of anthocyanins significantly contribute to flower color, an important floricultural trait in ornamental plants. The 3-O-glucosylated anthocyanins represent the first stable molecules which are further decorated through glycosylation, acylation and methylation involved in fine adjustment and color variation and stabilization. Antocyanidins often occur as sophoroside, i.e. a diglucoside that consists of glucose attached to the 2''-O-position of the 3-O-glucose moiety of anthocyanidins. Such sophoroside, frequently acylated and methylated, are widely found in such plant families as Lamiacea [PMID 11557083], Convolvulaceae [PMID 15577190] [PMID 1367882] [PMID 7763602] [PMID 7492373] [PMID 16045946] and Ranunculacea [PMID 8722091] [PMID 12031427]. The anthocyanidin that confers the bright blue color to Ipomoea nil (a member of the Convolvulacea) is a sophoroside that forms a complex with several caffeoyl residues, known as Heavenly Blue Antocyanin (HBA). Reddish-brown flowers of dusky mutants of Ipomoea nil contain Wedding Bells Anthocyanin (WBA) representing the most favorite flower hue for Japanese floriculturists [PMID 15842621]. Anthocyanidin sophoroside and their derivatives have been demonstrated to exhibit a strong inhibition of maltase when subjected to an α-glucosidase (AGH) inhibitory assay. Acylation of the anthocyanidin sophoroside increased the inhibitory action substantially [PMID 11308352]. Acylation as a promoting agent has also been shown for the antimutagenicity effect against Salmonella typhimurium TA 98 caused by anthocyanidin sophoroside [PMID 10227139] [PMID 11515552]. Although anthocyanidin sophoroside and derivatives are induced by UV-B (290-320 nm) and act as protectants UV-A irradiation (320-400 nm) produces a down regulation of those anthocyanins implying complex interactions between UVA and UVB responses that remain to be addressed [PMID 11421075]. About the pathway: The crucial step in the formation of anthocyanidin sophoroside as precursors for HBA and WBA in Ipomoea is catalyzed by the anthocyanidin 3-O-glucoside 2-O''-glucosyltransferase (3GGT). The enzyme adds glucose to anthocyanidin 3-glucosides at the 2''-O-position of the glucose moiety forming the corresponding sophorosides. Although the enzyme accepts all three major anthocyanidin 3-O-glucoside, anthocyanidin 3,5-diglucoside are not suitable substrates for the 3GGT [PMID 15842621]. The reddish-brown hue of the flowers (WBA) in mutants of Ipomoea is based on pelargonidin- based anthocyanins whereas the blue flower color (HBA) in this plant has been synthesized from cyanidin-based anthocyanins. It has been found that all the mutants are deficient in a gene that encodes flavonoid 3'-hydroxylase (compare leucopelargonidin and leucocyanidin biosynthesis), involved in the earlier steps towards the biosynthesis of anthocyanins [PMID 14581624].

Reactions in order:
1. UDP-α-D-glucose + cyanidin-3-O-β-D-glucoside => cyanidin 3-O-sophoroside + UDP (EC 2.4.1; RXN-8176)
   enzyme: anthocyanidin 3-O-glucoside 2''-O-glucosyltransferase, encoded by FvH4_6g03920
2. UDP-α-D-glucose + pelargonidin-3-O-β-D-glucoside => pelargonidin 3-O-sophoroside + UDP + H+ (EC 2.4.1.-; RXN-8177)
   enzyme: anthocyanidin 3-O-glucoside 2''-O-glucosyltransferase, encoded by FvH4_6g03920
3. UDP-α-D-glucose + delphinidin-3-O-β-D-glucoside => delphinidin 3-O-sophoroside + UDP (EC 2.4.1.-; RXN-8178)
   enzyme: anthocyanidin 3-O-glucoside 2''-O-glucosyltransferase, encoded by FvH4_6g03920

Genes (1): FvH4_6g03920
